# Glycine, serine and threonine metabolism - Streptococcus equi subsp. zooepidemicus H70
KEGG pathway seq00260
Organism: Streptococcus equi subsp. zooepidemicus H70 (Prokaryotes > Bacteria > Bacilli > Streptococcus)
The steps and any description are KEGG's general ones. This genome's genes are matched to them by orthology.
Class: Metabolism > Amino acid metabolism

Serine is derived from 3-phospho-D-glycerate, an intermediate of glycolysis, and glycine is derived from serine. Threonine is an essential amino acid, which animals cannot synthesize. In bacteria and plants, threonine is derived from aspartate.

[Threonine biosynthesis, aspartate => homoserine => threonine (module M00018, complete in this genome)]
Step 1: L-Aspartate => 4-Phospho-L-aspartate. ATP + L-Aspartate <=> ADP + 4-Phospho-L-aspartate (R00480, EC 2.7.2.4). Catalysed by aspartate kinase: SZO_02440.
Step 2: 4-Phospho-L-aspartate => L-Aspartate 4-semialdehyde. L-Aspartate 4-semialdehyde + Orthophosphate + NADP+ <=> 4-Phospho-L-aspartate + NADPH + H+ (R02291, EC 1.2.1.11). Catalysed by aspartate-semialdehyde dehydrogenase: SZO_10130.
Step 3: L-Aspartate 4-semialdehyde <=> L-Homoserine. L-Homoserine + NAD+ <=> L-Aspartate 4-semialdehyde + NADH + H+ (R01773, EC 1.1.1.3). Catalysed by homoserine dehydrogenase: SZO_08990. Alternatively: L-Homoserine + NADP+ <=> L-Aspartate 4-semialdehyde + NADPH + H+ (R01775, EC 1.1.1.3). Catalysed by homoserine dehydrogenase: SZO_08990.
Step 4: L-Homoserine => O-Phospho-L-homoserine. ATP + L-Homoserine <=> ADP + O-Phospho-L-homoserine (R01771, EC 2.7.1.39). Catalysed by homoserine kinase: SZO_09000.
Step 5: O-Phospho-L-homoserine => L-Threonine. O-Phospho-L-homoserine + H2O <=> L-Threonine + Orthophosphate (R01466, EC 4.2.3.1). Catalysed by threonine synthase: SZO_00470.

[Further reactions]
Glycine <=> L-Serine. 5,10-Methylenetetrahydrofolate + Glycine + H2O <=> Tetrahydrofolate + L-Serine (R00945, EC 2.1.2.1). Catalysed by glycine hydroxymethyltransferase: SZO_09380.
L-Serine => Pyruvate. L-Serine <=> Pyruvate + Ammonia (R00220, EC 4.3.1.17). Catalysed by L-serine dehydratase: SZO_19150, SZO_19160.
Dihydrolipoylprotein => Lipoylprotein. Dihydrolipoylprotein + NAD+ <=> Lipoylprotein + NADH + H+ (R03815, EC 1.8.1.4). Catalysed by dihydrolipoyl dehydrogenase: SZO_07420.
L-Allothreonine => L-2-Amino-3-oxobutanoic acid. L-Allothreonine + NADP+ <=> L-2-Amino-3-oxobutanoic acid + NADPH + H+ (R10851, EC 1.1.1.381). Catalysed by 3-hydroxy acid dehydrogenase / malonic semialdehyde reductase: SZO_09250.
2-Phospho-D-glycerate <=> 3-Phospho-D-glycerate (R01518, EC 5.4.2.11). Catalysed by 2,3-bisphosphoglycerate-dependent phosphoglycerate mutase: SZO_13630, SZO_18120.

[Compounds on the reference map, across all species]
CO2; Ammonia; Pyruvate; Glycine; Glyoxylate; L-Aspartate; L-Serine; L-Tryptophan; L-Cysteine; Tetrahydrofolate; 2-Oxobutanoate; Choline; 5,10-Methylenetetrahydrofolate; Hydroxypyruvate; L-Threonine; 3-Phospho-D-glycerate; Sarcosine; D-Glycerate; L-Homoserine; Creatine; 5-Aminolevulinate; L-Aspartate 4-semialdehyde; Methylglyoxal; Betaine aldehyde; Guanidinoacetate; 2-Phospho-D-glycerate; Betaine; D-Serine; 1,3-Diaminopropane; O-Phospho-L-serine; N,N-Dimethylglycine; O-Phospho-L-homoserine; [Protein]-S8-aminomethyldihydrolipoyllysine; Aminoacetone; Lipoylprotein; L-Cystathionine; Phosphatidylserine; Dihydrolipoylprotein; 4-Phospho-L-aspartate; (R)-1-Aminopropan-2-ol; 3-Phosphonooxypyruvate; L-2,4-Diaminobutanoate; L-2-Amino-3-oxobutanoic acid; L-Allothreonine; Ectoine; N(gamma)-Acetyldiaminobutyrate; 5-Hydroxyectoine; N(alpha)-Acetyl-L-2,4-diaminobutyrate

[Modules complete in this genome]
Threonine biosynthesis, aspartate => homoserine => threonine (M00018)

[Related pathways]
Glycolysis / Gluconeogenesis; Citrate cycle (TCA cycle); Purine metabolism; Alanine, aspartate and glutamate metabolism; Cysteine and methionine metabolism; Valine, leucine and isoleucine biosynthesis; Lysine biosynthesis; Arginine and proline metabolism; Cyanoamino acid metabolism; D-Amino acid metabolism; Glycerophospholipid metabolism; Sphingolipid metabolism; Pyruvate metabolism; Glyoxylate and dicarboxylate metabolism; Propanoate metabolism; Methane metabolism; Sulfur metabolism
